Pathway: IgSF CAM signaling - Anopheles funestus (African malaria mosquito)
KEGG pathway afun04517
Organism: Anopheles funestus (African malaria mosquito) (Eukaryotes > Animals > Insects > Diptera)
Genes are placed on KEGG's reference pathway by orthology. The organism may not use every step.

Interactions and regulation (reference wiring, genes placed by orthology):
Key: -> activation, -| inhibition, => induced expression, =| repressed expression, --- binding, -+- dissociation, ..> indirect effect, -/- lost interaction, ... state change.
125767080 [NRCAM] --- 125767080 [NRCAM]
125767080 [NRCAM] -> PlexA; 125765762 [ANK2]/125766100 [ANK2]
125765762 [ANK2]/125766100 [ANK2] --- kst/beta-Spec/alpha-Spec
Fak -> Src64B
Src64B -> Rho1
125766591 [NTN1]/125766634 [NTN1] --- 125760841 [UNC5]/125760842 [UNC5]
125760841 [UNC5]/125760842 [UNC5] -> 125764971 [PTPN11]
Src64B -> 125760841 [UNC5]/125760842 [UNC5] (phosphorylation)
Fak -> 125760841 [UNC5]/125760842 [UNC5] (phosphorylation)
Pak/Pak3 -> Cdc42; RhoL group (RhoL, Rac1, Mtl, 125772069 [RAC1])
sl -> D-myo-Inositol 1,4,5-trisphosphate
cno -> Rap1
PDZ-GEF -> Rap1
sli --- robo1/125766953 [ROBO2]/125768640 [ROBO2]
robo1/125766953 [ROBO2]/125768640 [ROBO2] -> 125770414 [SRGAP]; Abl
robo1/125766953 [ROBO2]/125768640 [ROBO2] -| Akt
Abl -| arm (phosphorylation)
125770414 [SRGAP] -| Cdc42; Rho1
Akt -| 125761033 [GSK3B] (phosphorylation)
125761033 [GSK3B] -| arm (phosphorylation)
Magi -> Rap1
125770414 [SRGAP] -| the complex of zip + sqh/Mlc-c/125766909 [MYL12]
the complex of WASp + Pak/Pak3/mbt -> 125761291 [ACTB_G1] group (125761291 [ACTB_G1], 125761292 [ACTB_G1], 125766028 [ACTB_G1], 125768446 [ACTB_G1], 125768881 [ACTB_G1], 125769846 [ACTB_G1], 125770837 [ACTB_G1], 125770872 [ACTB_G1], 125770873 [ACTB_G1], 125770874 [ACTB_G1])
cora --- alpha-Spec
Cdc42 -> IRSp53
IRSp53 -> 125761291 [ACTB_G1] group (indirect effect)
Pax -| Arf51F
Arf51F -> RhoL group
Lar --- Lar
Lar -> Liprin-alpha; CASK
Liprin-alpha -> Grip
125766954 [NPHS1]/125766956 [NPHS1] --- 125766954 [NPHS1]/125766956 [NPHS1]; 125766573 [KIRREL]/125766579 [KIRREL]
125766573 [KIRREL]/125766579 [KIRREL] -> pyd; dock; the complex of 125761114 [PARD3] + par-6 + aPKC; CASK
dock -> WASp (indirect effect)
WASp -> Arpc5 group (Arpc5, Arpc4, Arpc3A, Arpc1, Arp3, Arp2, Arpc2) (indirect effect)
Arpc5 group -> 125761291 [ACTB_G1] group
pyd -> Magi (indirect effect)
Magi -> 125761291 [ACTB_G1] group
125766954 [NPHS1]/125766956 [NPHS1] -> pyd; dock; the complex of 125761114 [PARD3] + par-6 + aPKC
125766573 [KIRREL]/125766579 [KIRREL] --- 125766954 [NPHS1]/125766956 [NPHS1]; 125766573 [KIRREL]/125766579 [KIRREL]
Rho1 group (Rho1, RhoL, Rac1, Mtl, 125772069 [RAC1]) -> Fak; Pax; 125768343 [MYLK]/125771052 [MYLK] (indirect effect)
Rho1 group -> Actn
Actn --- 125761291 [ACTB_G1] group
125769049 [PRKCA] -> 125767060 [P38]; 125763501 [JNK]/125763505 [JNK]; rl (indirect effect)
Dok -> vap (indirect effect)
cno -> Actn; CAP; Vinc; Cdc42
Actn -> 125761291 [ACTB_G1] group
CAP -> 125761291 [ACTB_G1] group
Vinc -> 125761291 [ACTB_G1] group
CASK -> 125761291 [ACTB_G1] group (indirect effect)
vari -> 125761291 [ACTB_G1] group (indirect effect)
sl -> Calcium cation (indirect effect)
sl -> rl (indirect effect)
cora -> 125761291 [ACTB_G1] group (indirect effect)
drk -> Pi3K21B/Pi3K92E (indirect effect)
Pi3K21B/Pi3K92E -> Akt (indirect effect)
Vav -> sl (indirect effect)
Pi3K21B/Pi3K92E -> Pdk1 (indirect effect)
Pdk1 -> Akt (indirect effect)

Genes:
125767080: neuroglian isoform X1 [K06756]
125765762: ankyrin-3-like isoform X1 [K09255]
125766100: ankyrin-3-like isoform X1 [K09255]
alpha-Spec (125772111): spectrin alpha chain isoform X1 [K06114]
kst (125761027): spectrin beta chain, non-erythrocytic 1 isoform X1 [K06115]
beta-Spec (125767940): spectrin beta chain isoform X1 [K06115]
125761291: actin-87E [K05692]
125761292: actin-3, muscle-specific-like [K05692]
125766028: actin, muscle-type A2-like [K05692]
125768446: actin-1 [K05692]
125768881: actin, muscle [K05692]
125769846: actin-3-like [K05692]
125770837: actin-5C [K05692]
125770872: actin-1-like [K05692]
125770873: actin, indirect flight muscle-like [K05692]
125770874: actin, muscle-type A2-like [K05692]
PlexA (125764585): plexin-A2 isoform X1 [K06820]
125761532: tubulin alpha-1 chain-like [K07374]
125761533: tubulin alpha-1 chain-like [K07374]
125764107: tubulin alpha-4 chain-like [K07374]
125764330: tubulin alpha chain-like [K07374]
125767580: tubulin alpha-8 chain-like [K07374]
125771391: tubulin alpha-1 chain [K07374]
125763234: tubulin beta chain-like [K07375]
125768478: tubulin beta-1 chain [K07375]
betaTub60D (125769634): tubulin beta-3 chain isoform X1 [K07375]
125769878: tubulin beta chain-like isoform X1 [K07375]
125770967: tubulin beta chain-like [K07375]
Cad96Ca (125767397): tyrosine kinase receptor Cad96Ca [K04362; EC 2.7.10.1]
cora (125768966): protein 4.1 homolog isoform X1 [K23961]
Fas2 (125775057): fasciclin-2 isoform X1 [K06491]
Appl (125764298): amyloid-beta-like protein isoform X1 [K04520]
Nrx-IV (125771131): neurexin-4 isoform X1 [K07380]
shaker (125766229): potassium voltage-gated channel protein Shaker isoform X1 [K04874]
125761247: dynein light chain 1, cytoplasmic isoform X1 [K10418]
125766591: netrin-A-like isoform X1 [K06843]
125766634: netrin-B-like [K06843]
Fak (125766872): uncharacterized protein LOC125766872 isoform X1 [K05725; EC 2.7.10.2]
Src64B (125771688): tyrosine-protein kinase Src64B [K05704; EC 2.7.10.2]
Rho1 (125771909): ras-like GTP-binding protein Rho1 isoform X1 [K04513]
Pak (125765421): serine/threonine-protein kinase Pak isoform X1 [K04409; EC 2.7.11.1]
Pak3 (125765620): serine/threonine-protein kinase PAK 1 [K04409; EC 2.7.11.1]
Cdc42 (125765507): cdc42 homolog [K04393]
RhoL (125765529): ras-like GTP-binding protein RhoL [K04392]
Rac1 (125771021): ras-related protein Rac1 [K04392]
125772069: ras-like GTP-binding protein RhoL [K04392]
Mtl (125774884): ras-related C3 botulinum toxin substrate 1 [K04392]
sl (125768498): 1-phosphatidylinositol 4,5-bisphosphate phosphodiesterase gamma-1 [K01116; EC 3.1.4.11]
125760841: netrin receptor UNC5C-like isoform X1 [K07521]
125760842: netrin receptor unc-5-like [K07521]
125764971: tyrosine-protein phosphatase corkscrew-like isoform X1 [K07293; EC 3.1.3.48]
sli (125775052): protein slit isoform X1 [K06839]
125766953: protein sax-3-like isoform X1 [K06754]
robo1 (125766964): roundabout homolog 2 [K06754]
125768640: receptor-type tyrosine-protein phosphatase S-like [K06754]
125770414: SLIT-ROBO Rho GTPase-activating protein 1-like isoform X1 [K07526]
Abl (125770928): tyrosine-protein kinase Abl isoform X1 [K06619; EC 2.7.10.2]
Akt (125763769): RAC serine/threonine-protein kinase [K04456; EC 2.7.11.1]
125761033: protein kinase shaggy-like isoform X1 [K03083; EC 2.7.11.26]
arm (125770676): armadillo segment polarity protein isoform X1 [K02105]
125768972: CDK5 and ABL1 enzyme substrate 1-like [K28621]
125766954: nephrin-like isoform X1 [K24496]
125766956: nephrin-like isoform X1 [K24496]
WASp (125762706): neural Wiskott-Aldrich syndrome protein isoform X1 [K23612]
mbt (125771585): serine/threonine-protein kinase PAK mbt [K05736; EC 2.7.11.1]
zip (125771419): myosin heavy chain, non-muscle isoform X1 [K10352]
125766909: myosin regulatory light chain sqh-like [K12757]
sqh (125773682): myosin regulatory light chain sqh [K12757]
Mlc-c (125763306): myosin-2 essential light chain isoform X1 [K12751]
IRSp53 (125763040): uncharacterized protein LOC125763040 [K05627]
Pax (125764116): leupaxin isoform X1 [K05760]
Arf51F (125768928): ADP-ribosylation factor 6 [K07941]
125766573: irregular chiasm C-roughest protein-like [K25874]
125766579: irregular chiasm C-roughest protein-like [K25874]
pyd (125761682): uncharacterized protein LOC125761682 isoform X1 [K05701]
Magi (125772385): membrane-associated guanylate kinase, WW and PDZ domain-containing protein 2 [K05631]
dock (125762625): cytoplasmic protein NCK1 [K19862]
Arp2 (125771387): actin-related protein 2 isoform X1 [K17260]
Arp3 (125768872): actin-related protein 3 [K18584]
Arpc1 (125761764): actin-related protein 2/3 complex subunit 1A-B [K05757]
Arpc2 (125763967): probable actin-related protein 2/3 complex subunit 2 [K05758]
Arpc3A (125761020): actin-related protein 2/3 complex subunit 3 isoform X1 [K05756]
Arpc4 (125760444): actin-related protein 2/3 complex subunit 4 [K05755]
Arpc5 (125761771): actin-related protein 2/3 complex subunit 5-C [K05754]
125761114: uncharacterized protein LOC125761114 isoform X1 [K04237]
par-6 (125769660): partitioning defective 6 homolog beta [K06093]
aPKC (125770035): atypical protein kinase C isoform X1 [K06069; EC 2.7.11.13]
CASK (125760998): peripheral plasma membrane protein CASK isoform X1 [K06103; EC 2.7.11.1]
125769049: protein kinase C, brain isozyme-like isoform X1 [K02677; EC 2.7.11.13]
125767060: mitogen-activated protein kinase p38b-like isoform X1 [K04441; EC 2.7.11.24]
125763501: stress-activated protein kinase JNK-like isoform X1 [K04440; EC 2.7.11.24]
125763505: stress-activated protein kinase JNK isoform X1 [K04440; EC 2.7.11.24]
rl (125763949): mitogen-activated protein kinase ERK-A [K04371; EC 2.7.11.24]
125768343: SNF-related serine/threonine-protein kinase-like isoform X1 [K00907; EC 2.7.11.18]
125771052: myosin light chain kinase 2, skeletal/cardiac muscle-like isoform X1 [K00907; EC 2.7.11.18]
Actn (125762359): alpha-actinin, sarcomeric isoform X1 [K05699]
Dok (125764225): uncharacterized protein LOC125764225 [K20234]
vap (125774675): ras GTPase-activating protein 1 [K04352]
Csk (125762468): mucin-5AC isoform X1 [K05728; EC 2.7.10.4]
Pi3K92E (125763790): phosphatidylinositol 4,5-bisphosphate 3-kinase catalytic subunit beta isoform [K00922; EC 2.7.1.153]
Pi3K21B (125770071): uncharacterized protein LOC125770071 isoform X1 [K02649]
drk (125770322): growth factor receptor-bound protein 2 [K04364]
Pdk1 (125764085): 3-phosphoinositide-dependent protein kinase 1 [K06276; EC 2.7.11.1]
mys (125771127): integrin beta-PS isoform X1 [K05719]
cno (125764898): afadin isoform X1 [K05702]
PDZ-GEF (125763795): rap guanine nucleotide exchange factor 2 isoform X1 [K08018]
Rap1 (125774771): ras-related protein Rap1 [K04353]
Lar (125761375): tyrosine-protein phosphatase Lar isoform X1 [K05695; EC 3.1.3.48]
Nlg3 (125761695): neuroligin-2 [K07378]
125770140: neuroligin-4, X-linked-like isoform X1 [K07378]
Liprin-alpha (125764082): liprin-alpha-1 isoform X1 [K26226]
Grip (125766550): glutamate receptor-interacting protein 2 [K20251]
CAP (125767258): uncharacterized protein LOC125767258 isoform X1 [K06086]
Vinc (125771435): vinculin isoform X1 [K05700]
vari (125763258): protein PALS2 isoform X1 [K28619]
Vav (125765387): protein vav isoform X1 [K05730]
Arr2 (125768798): arrestin homolog [K13805]
Dsor1 (125762868): dual specificity mitogen-activated protein kinase kinase dSOR1 [K04368; EC 2.7.12.2]
Traf6 (125765449): TNF receptor-associated factor 6 [K03175; EC 2.3.2.27]
